Organism: Auxenochlorella protothecoides. Proteins placed by automatic annotation (unreviewed entries).

Member: protochlorophyllide reductase (EC 1.3.1.33). Genes: F751_6100 (A0A087SHE0)
  chlorophyllide a + NADP(+) = protochlorophyllide a + NADPH + H(+) [RHEA:11132]
Member: magnesium-protoporphyrin IX monomethyl ester (oxidative) cyclase (EC 1.14.13.81). Genes: F751_5195 (A0A087SQT0)
  Mg-protoporphyrin IX 13-monomethyl ester + 3 NADPH + 3 O2 + 2 H(+) = 3,8-divinyl protochlorophyllide a + 3 NADP(+) + 5 H2O [RHEA:33235]
Member: 3,8-divinyl protochlorophyllide a 8-vinyl-reductase (NADPH) (EC 1.3.1.75). Genes: F751_3586 (A0A087SJP4)
  protochlorophyllide a + NADP(+) = 3,8-divinyl protochlorophyllide a + NADPH + H(+) [RHEA:48884]

Pathway: chlorophyll biosynthesis (porphyrin-containing compound metabolism) in Auxenochlorella protothecoides.
